# Tyrosine metabolism - Novosphingobium humi
KEGG pathway nhum00350
Organism: Novosphingobium humi (Prokaryotes > Bacteria > Alphaproteobacteria > Novosphingobium)
Derived from the reference map by orthology, which does not show that the pathway is active here.
Only part of this genome's gene assignments is listed here.
Class: Metabolism > Amino acid metabolism

Tyrosine degradation, tyrosine => homogentisate (module M00044, partly present):
1) L-Tyrosine <=> 3-(4-Hydroxyphenyl)pyruvate. L-Tyrosine + 2-Oxoglutarate <=> 3-(4-Hydroxyphenyl)pyruvate + L-Glutamate (R00734, EC 2.6.1.1, 2.6.1.57, 2.6.1.9). Catalysed by aspartate aminotransferase: PQ457_14965; histidinol-phosphate aminotransferase: PQ457_12570, hisC (PQ457_21960); aromatic-amino-acid transaminase: PQ457_00790.
2) 3-(4-Hydroxyphenyl)pyruvate => Homogentisate. 3-(4-Hydroxyphenyl)pyruvate + Oxygen <=> Homogentisate + CO2 (R02521, EC 1.13.11.27). Catalysed by 4-hydroxyphenylpyruvate dioxygenase: PQ457_09660, hppD (PQ457_17660).
3) Homogentisate => 4-Maleylacetoacetate. Reaction R02519.
4) 4-Maleylacetoacetate <=> 4-Fumarylacetoacetate (R03181, EC 5.2.1.2). Catalysed by maleylacetoacetate isomerase: maiA (PQ457_09910).
5) 4-Fumarylacetoacetate => Acetoacetate + Fumarate. Acetoacetate + Fumarate <=> 4-Fumarylacetoacetate + H2O (R01364, EC 3.7.1.2). Catalysed by fumarylacetoacetase: fahA (PQ457_17650).

Further reactions:
  2-Hydroxy-5-carboxymethylmuconate semialdehyde <=> 5-Carboxymethyl-2-hydroxymuconate. 2-Hydroxy-5-carboxymethylmuconate semialdehyde + NAD+ + H2O <=> 5-Carboxymethyl-2-hydroxymuconate + NADH + H+ (R04418, EC 1.1.1.312). Catalysed by 2-hydroxy-4-carboxymuconate semialdehyde hemiacetal dehydrogenase: PQ457_10885.
  3,4-Dihydroxyphenylacetaldehyde => 3,4-Dihydroxyphenylacetate. 3,4-Dihydroxyphenylacetaldehyde + NAD+ + H2O <=> 3,4-Dihydroxyphenylacetate + NADH + H+ (R03300, EC 1.2.1.39). Catalysed by phenylacetaldehyde dehydrogenase: PQ457_16595, PQ457_16625, PQ457_19745.
  Tyramine => 4-Hydroxyphenylacetaldehyde. Tyramine + H2O + Oxygen <=> 4-Hydroxyphenylacetaldehyde + Ammonia + Hydrogen peroxide (R02382, EC 1.4.3.4, 1.4.3.-). Catalysed by monoamine oxidase: PQ457_11715, PQ457_11720, PQ457_13680; tyramine oxidase subunit A: PQ457_17050.
  4-Hydroxyphenylacetaldehyde <=> 4-Hydroxyphenylacetate. 4-Hydroxyphenylacetaldehyde + NAD+ + H2O <=> 4-Hydroxyphenylacetate + NADH + H+ (R02695, EC 1.2.1.39). Catalysed by phenylacetaldehyde dehydrogenase: PQ457_16595, PQ457_16625, PQ457_19745.
  2,5-Dihydroxybenzoate => Maleylpyruvate. 2,5-Dihydroxybenzoate + Oxygen <=> Maleylpyruvate (R02656, EC 1.13.11.4). Catalysed by gentisate 1,2-dioxygenase: gtdA (PQ457_09920), PQ457_17970, PQ457_20935.
  3-Fumarylpyruvate => Pyruvate + Fumarate. 3-Fumarylpyruvate + H2O <=> Fumarate + Pyruvate (R01085, EC 3.7.1.20). Catalysed by fumarylpyruvate hydrolase: PQ457_09915.
  4-Hydroxyphenylacetaldehyde => 4-Hydroxyphenylethanol. 4-Hydroxyphenylethanol + NAD+ <=> 4-Hydroxyphenylacetaldehyde + NADH + H+ (R04304, EC 1.1.1.90). Catalysed by aryl-alcohol dehydrogenase: PQ457_12510.
  2-Hydroxy-5-carboxymethylmuconate semialdehyde <=> 5-Carboxymethyl-2-hydroxymuconate. 2-Hydroxy-5-carboxymethylmuconate semialdehyde + NADP+ + H2O <=> 5-Carboxymethyl-2-hydroxymuconate + NADPH + H+ (R04419, EC 1.1.1.312). Catalysed by 2-hydroxy-4-carboxymuconate semialdehyde hemiacetal dehydrogenase: PQ457_10885.
  Succinate semialdehyde => Succinate. Succinate semialdehyde + NAD+ + H2O <=> Succinate + NADH + H+ (R00713, EC 1.2.1.16). Catalysed by succinate-semialdehyde dehydrogenase / glutarate-semialdehyde dehydrogenase: PQ457_02325, PQ457_06245, PQ457_16820, PQ457_17185, PQ457_18000, PQ457_18500, PQ457_19565.
  Succinate semialdehyde => Succinate. Succinate semialdehyde + NADP+ + H2O <=> Succinate + NADPH + H+ (R00714, EC 1.2.1.16, 1.2.1.79). Catalysed by succinate-semialdehyde dehydrogenase / glutarate-semialdehyde dehydrogenase: PQ457_02325, PQ457_06245, PQ457_16820, PQ457_17185, PQ457_18000, PQ457_18500, PQ457_19565.
  Dopamine => 3,4-Dihydroxyphenylacetaldehyde. Dopamine + H2O + Oxygen <=> 3,4-Dihydroxyphenylacetaldehyde + Ammonia + Hydrogen peroxide (R04300, EC 1.4.3.4, 1.4.3.-). Catalysed by monoamine oxidase: PQ457_11715, PQ457_11720, PQ457_13680; tyramine oxidase subunit A: PQ457_17050.
  3-Methoxytyramine => 3-Methoxy-4-hydroxyphenylacetaldehyde. 3-Methoxytyramine + H2O + Oxygen <=> 3-Methoxy-4-hydroxyphenylacetaldehyde + Hydrogen peroxide + Ammonia (R04890, EC 1.4.3.4). Catalysed by monoamine oxidase: PQ457_11715, PQ457_11720, PQ457_13680.
  L-Noradrenaline => 3,4-Dihydroxymandelaldehyde. L-Noradrenaline + H2O + Oxygen <=> 3,4-Dihydroxymandelaldehyde + Ammonia + Hydrogen peroxide (R02532, EC 1.4.3.4). Catalysed by monoamine oxidase: PQ457_11715, PQ457_11720, PQ457_13680.
  L-Normetanephrine => 3-Methoxy-4-hydroxyphenylglycolaldehyde. L-Normetanephrine + H2O + Oxygen <=> 3-Methoxy-4-hydroxyphenylglycolaldehyde + Ammonia + Hydrogen peroxide (R04893, EC 1.4.3.4). Catalysed by monoamine oxidase: PQ457_11715, PQ457_11720, PQ457_13680.
  L-Adrenaline => 3,4-Dihydroxymandelaldehyde. L-Adrenaline + H2O + Oxygen <=> 3,4-Dihydroxymandelaldehyde + Methylamine + Hydrogen peroxide (R02919, EC 1.4.3.4). Catalysed by monoamine oxidase: PQ457_11715, PQ457_11720, PQ457_13680.
  L-Metanephrine => 3-Methoxy-4-hydroxyphenylglycolaldehyde. L-Metanephrine + H2O + Oxygen <=> 3-Methoxy-4-hydroxyphenylglycolaldehyde + Hydrogen peroxide + Methylamine (R04894, EC 1.4.3.4). Catalysed by monoamine oxidase: PQ457_11715, PQ457_11720, PQ457_13680.
  3,4-Dihydroxyphenylethyleneglycol <=> 3,4-Dihydroxymandelaldehyde. 3,4-Dihydroxyphenylethyleneglycol + NAD+ <=> 3,4-Dihydroxymandelaldehyde + NADH + H+ (R04880, EC 1.1.1.1). Catalysed by S-(hydroxymethyl)glutathione dehydrogenase / alcohol dehydrogenase: PQ457_01840; alcohol dehydrogenase, propanol-preferring: adhP (PQ457_05140), PQ457_06435.
